MapMan bin: Protein translocation > nucleus > nuclear pore complex (NPC) > transmembrane ring > nucleoporin (NDC1)
Species: Zea mays
Database: MapMan bin assignment (MapMan store resource 537)
Identifier: 23.5.1.4.2
Parent bin: Protein translocation > nucleus > nuclear pore complex (NPC) > transmembrane ring

Genes assigned to this bin (2):
- LOC103628806 (uncharacterized LOC103628806)
- LOC100278395 (uncharacterized LOC100278395)
